A KEGG organism pathway
Organism: Roseovarius faecimaris (Prokaryotes > Bacteria > Alphaproteobacteria > Roseovarius)
Genes are placed on KEGG's reference pathway by orthology. The organism may not use every step.

Reactions:
  L-Aspartate => 4-Phospho-L-aspartate. ATP + L-Aspartate <=> ADP + 4-Phospho-L-aspartate (R00480, EC 2.7.2.4). Catalysed by aspartate kinase: EI983_04135.
  Sulfate => Adenylyl sulfate. ATP + Sulfate <=> Diphosphate + Adenylyl sulfate (R00529, EC 2.7.7.4). Catalysed by sulfate adenylyltransferase: EI983_03670.
  Pyruvate + L-Aspartate 4-semialdehyde => (2S,4S)-4-Hydroxy-2,3,4,5-tetrahydrodipicolinate. L-Aspartate 4-semialdehyde + Pyruvate <=> (2S,4S)-4-Hydroxy-2,3,4,5-tetrahydrodipicolinate + H2O (R10147, EC 4.3.3.7). Catalysed by 4-hydroxy-tetrahydrodipicolinate synthase: EI983_15820, EI983_01920.
  (2S,4S)-4-Hydroxy-2,3,4,5-tetrahydrodipicolinate => 2,3,4,5-Tetrahydrodipicolinate. 2,3,4,5-Tetrahydrodipicolinate + NAD+ + H2O <=> (2S,4S)-4-Hydroxy-2,3,4,5-tetrahydrodipicolinate + NADH + H+ (R04198, EC 1.17.1.8). Catalysed by 4-hydroxy-tetrahydrodipicolinate reductase: EI983_16505.
  (2S,4S)-4-Hydroxy-2,3,4,5-tetrahydrodipicolinate => 2,3,4,5-Tetrahydrodipicolinate. 2,3,4,5-Tetrahydrodipicolinate + NADP+ + H2O <=> (2S,4S)-4-Hydroxy-2,3,4,5-tetrahydrodipicolinate + NADPH + H+ (R04199, EC 1.17.1.8). Catalysed by 4-hydroxy-tetrahydrodipicolinate reductase: EI983_16505.

Other genes on the map:
  EI983_02205: aspartate-semialdehyde dehydrogenase [K00133; EC 1.2.1.11]

Name of this pathway: Monobactam biosynthesis - Roseovarius faecimaris
KEGG pathway rom00261
Class: Metabolism > Biosynthesis of other secondary metabolites
